One subsystem of AGORA2 Prevotella intermedia 17, a genome-scale metabolic model of Prevotella intermedia 17, version 2.01: 9 reactions and 9 genes.
Reactions are grouped by the subsystem they have in other AGORA2 strains.

- N-acetyl-D-glucosamine + H2O -> Acetate + D-Glucosamine in the cytoplasm. N-Acetyl-D-glucosamine amidohydrolase, encoded by g.26179.CDS.2060.
- CDPglucose -> CDP-4-dehydro-6-deoxy-D-glucose + H2O in the cytoplasm. CDPglucose 4,6-hydro-lyase (EC 4.2.1.45), encoded by g.26179.CDS.2214.
- D-Fructose 6-phosphate + L-glutamine -> D-Glucosamine 6-phosphate + L-glutamate in the cytoplasm. Glutamine-Fructose-6-Phosphate Transaminase (EC 2.6.1.16), encoded by 246198.1.1770.peg.
- N-Acetyl-D-glucosamine 1-phosphate + H+ + UTP -> Diphosphate + UDP-N-acetyl-alpha-D-glucosamine(2-) in the cytoplasm. UDP-N-Acetylglucosamine Diphosphorylase (EC 2.7.7.23), no gene assigned.
- UDP-N-acetyl-alpha-D-glucosamine(2-) <-> UDP-N-acetyl-D-mannosamine in the cytoplasm. UDP-N-acetylglucosamine 2-epimerase (EC 5.1.3.14), encoded by g.26179.CDS.2102 or g.26179.CDS.2367.
- H2O + UDP-N-acetyl-alpha-D-glucosamine(2-) <-> N-acetyl-D-mannosamine + H+ + UDP in the cytoplasm. UDP-N-acetyl-D-glucosamine 2-epimerase (Hydrolysis) (EC 3.2.1.183, 5.1.3.14, 5.1.3.7), encoded by g.26179.CDS.2102 or g.26179.CDS.2367.
- UDP-N-acetyl-alpha-D-glucosamine(2-) <-> UDP-N-acetyl-D-galactosamine(2-) in the cytoplasm. UDP-N-Acetylglucosamine 4-Epimerase (EC 5.1.3.7), encoded by g.26179.CDS.1515.
- (R)-3-Hydroxytetradecanoyl-[acyl-carrier protein] + UDP-N-acetyl-alpha-D-glucosamine(2-) <-> acyl carrier protein + UDP-3-O-(3-hydroxytetradecanoyl)-N-acetylglucosamine in the cytoplasm. UDP-N-acetylglucosamine acyltransferase (EC 2.3.1.129), encoded by g.26179.CDS.2411 or g.26179.CDS.2100.
- Phosphoenolpyruvate + UDP-N-acetyl-alpha-D-glucosamine(2-) <-> phosphate + UDP-N-acetyl-3-O-(1-carboxyvinyl)-D-glucosamine in the cytoplasm. UDP-N-acetylglucosamine 1-carboxyvinyltransferase (EC 2.5.1.7), encoded by g.26179.CDS.124.

Genes: g.26179.CDS.2060, g.26179.CDS.2214, 246198.1.1770.peg, g.26179.CDS.2102, g.26179.CDS.2367, g.26179.CDS.1515, g.26179.CDS.2411, g.26179.CDS.2100, g.26179.CDS.124

Subsystem: Aminosugar metabolism